Organism: Dactylococcopsis salina PCC 8305. Proteins placed by automatic annotation (unreviewed entries).

Sub-pathway: AMP from ADP
Step 1 of 1: adenylate kinase (EC 2.7.4.3). Genes: adk (Dacsa_3671, K9Z1B2)
  AMP + ATP = 2 ADP [RHEA:12973]

Sub-pathway: AMP from adenine
Step 1 of 1: adenine phosphoribosyltransferase (EC 2.4.2.7). Genes: apt (Dacsa_1068, K9YS55)
  AMP + diphosphate = 5-phospho-alpha-D-ribose 1-diphosphate + adenine [RHEA:16609]

Pathway: AMP biosynthesis via salvage pathway (purine metabolism) in Dactylococcopsis salina PCC 8305.
